Organism: Georgenia muralis. Proteins placed by automatic annotation (unreviewed entries).

Sub-pathway: FAD from FMN
Step 1 of 1: FAD synthase (EC 2.7.7.2); riboflavin kinase (EC 2.7.1.26). Genes: EDD32_2361 (A0A3N4Z3J3)
  FMN + ATP + H(+) = FAD + diphosphate [RHEA:17237]
  riboflavin + ATP = FMN + ADP + H(+) [RHEA:14357]

Pathway: FAD biosynthesis (cofactor biosynthesis) in Georgenia muralis.
